# Toll-like receptor signaling pathway - Cuculus canorus (common cuckoo)
KEGG pathway cuca04620
Organism: Cuculus canorus (common cuckoo) (Eukaryotes > Animals > Birds > other Neoaves)
The steps and any description are KEGG's general ones. This genome's genes are matched to them by orthology.
Only part of this genome's gene assignments is listed here.
Class: Organismal Systems > Immune system

Interactions and regulation (reference wiring, genes placed by orthology)
Key: -> activation, -| inhibition, => induced expression, =| repressed expression, --- binding, -+- dissociation, ..> indirect effect, -/- lost interaction, ... state change.
TLR2/104064776 [TLR2]/104065433 [TLR2] -> RAC1; the complex of MYD88 + TOLLIP + TIRAP
RAC1 -> PIK3CA group (PIK3CA, PIK3CD, PIK3CB, PIK3R3, PIK3R2, PIK3R1)
PIK3CA group -> AKT2/AKT3/AKT1 (indirect effect)
AKT2/AKT3/AKT1 -> NFKB1 (indirect effect)
NFKB1 => 104057926 [IL1B]; IL6; IL12B/128852163 [IL12B]; 104067474 [IL8]/104067483 [IL8]/128852008 [IL8]; 104057337 [CCL5]; 104057334 [CCL4]/104057336 [CCL4]
LY96 --- TLR4
TLR4 -> MYD88
MYD88 -> IRAK4; FADD
FADD -> 104058292 [CASP8]/104058293 [CASP8]
IRAK4 -> TRAF6
TRAF6 -> MAP3K7; IRF5
MAP3K7 -> IKBKB; MAP2K3/MAP2K6; MAP2K4 (phosphorylation)
IKBKB phosphorylates NFKBIA
NFKBIA -| NFKB1
MAP2K4 phosphorylates MAPK10/MAPK9/MAPK8
MAPK10/MAPK9/MAPK8 phosphorylates FOS/JUN
FOS/JUN => 104057926 [IL1B]; IL6; IL12B/128852163 [IL12B]; 104067474 [IL8]/104067483 [IL8]/128852008 [IL8]; 104057337 [CCL5]; 104057334 [CCL4]/104057336 [CCL4]
MAP2K3/MAP2K6 phosphorylates MAPK12 group (MAPK12, MAPK11, MAPK13, MAPK14)
MAPK12 group -> FOS/JUN
IRF5 => 104057926 [IL1B]; IL6; IL12B/128852163 [IL12B]; 104067474 [IL8]/104067483 [IL8]/128852008 [IL8]; 104057337 [CCL5]; 104063167 [IFNA]; 128850512 [IFNB]
IRF5 is linked to 104057334 [CCL4]/104057336 [CCL4] (relation type not given)
104064267 [TLR6] --- TLR2/104064776 [TLR2]/104065433 [TLR2]
the complex of MYD88 + TIRAP -> TRAF6
TAB1 --- TAB2; MAP3K7
the complex of IKBKB + CHUK -> NFKB1
TLR5 -> MYD88
RIPK1 -| TRAF6
MAP3K8 -| NFKB1
MAP3K8 phosphorylates MAP2K1/MAP2K2
MAP2K1/MAP2K2 phosphorylates MAPK1
MAPK1 -> FOS/JUN
TLR3 -> TICAM1
TICAM1 -> TRAF3; the complex of TRAF6 + RIPK1
the complex of TRAF6 + RIPK1 -> MAP3K7
TRAF3 -> the complex of TBK1 + IKBKE
the complex of TBK1 + IKBKE -> IRF7 (phosphorylation)
IRF7 => 104063167 [IFNA]; 128850512 [IFNB]
IRAK4 --- TRAF6
TRAF6 -> IRF7 (phosphorylation)
SPP1 -> IRF7
CHUK phosphorylates IRF7
104063167 [IFNA] -> IFNAR1/IFNAR2
IFNAR1/IFNAR2 -> JAK1; TYK2
TYK2 -> STAT1
JAK1 -> STAT1
128850512 [IFNB] -> IFNAR1/IFNAR2

Genes
PIK3CA (104057852): phosphatidylinositol 4,5-bisphosphate 3-kinase catalytic subunit alpha isoform [K00922; EC 2.7.1.153]
PIK3CD (104060589): phosphatidylinositol 4,5-bisphosphate 3-kinase catalytic subunit delta isoform isoform X1 [K00922; EC 2.7.1.153]
PIK3CB (104066358): phosphatidylinositol 4,5-bisphosphate 3-kinase catalytic subunit beta isoform [K00922; EC 2.7.1.153]
CTSK (104066026): cathepsin K [K01371; EC 3.4.22.38]
FADD (104062504): FAS-associated death domain protein [K02373]
NFKB1 (104068729): nuclear factor NF-kappa-B p105 subunit isoform X1 [K02580]
PIK3R3 (104060172): phosphoinositide-3-kinase regulatory subunit alpha/beta/delta [K02649]
PIK3R2 (104060960): phosphoinositide-3-kinase regulatory subunit alpha/beta/delta [K02649]
PIK3R1 (104064011): phosphoinositide-3-kinase regulatory subunit alpha/beta/delta [K02649]
RIPK1 (104066820): receptor-interacting serine/threonine-protein kinase 1 isoform X1 [K02861; EC 2.7.11.1]
TRAF3 (104057729): TNF receptor-associated factor 3 [K03174]
TRAF6 (104056322): TNF receptor-associated factor 6 [K03175; EC 2.3.2.27]
MAP2K1 (104065161): dual specificity mitogen-activated protein kinase kinase 1 [K04368; EC 2.7.12.2]
MAP2K2 (104056230): dual specificity mitogen-activated protein kinase kinase 2 [K04369; EC 2.7.12.2]
MAPK1 (104064060): mitogen-activated protein kinase 1 [K04371; EC 2.7.11.24]
FOS (128852401): protein c-Fos [K04379]
RAC1 (104063796): ras-related C3 botulinum toxin substrate 1 [K04392]
104058292: caspase-8 [K04398; EC 3.4.22.61]
104058293: caspase-8-like isoform X1 [K04398; EC 3.4.22.61]
TAB1 (104065926): TAK1-binding protein 1 [K04403]
TAB2 (104056809): TAK1-binding protein 2 [K04404]
MAP3K8 (104066653): mitogen-activated protein kinase kinase kinase 8 [K04415; EC 2.7.11.25]
MAP3K7 (104068232): mitogen-activated protein kinase kinase kinase 7 isoform X1 [K04427; EC 2.7.11.25]
MAP2K4 (104057891): dual specificity mitogen-activated protein kinase kinase 4 isoform X1 [K04430; EC 2.7.12.2]
MAP2K3 (104062506): dual specificity mitogen-activated protein kinase kinase 3 isoform X2 [K04432; EC 2.7.12.2]
MAP2K6 (104056925): dual specificity mitogen-activated protein kinase kinase 6 isoform X1 [K04433; EC 2.7.12.2]
MAPK10 (104058532): mitogen-activated protein kinase 10 isoform X2 [K04440; EC 2.7.11.24]
MAPK9 (104059310): mitogen-activated protein kinase 9 isoform X1 [K04440; EC 2.7.11.24]
MAPK8 (104067885): mitogen-activated protein kinase 8 isoform X1 [K04440; EC 2.7.11.24]
MAPK12 (104055295): mitogen-activated protein kinase 12 isoform X1 [K04441; EC 2.7.11.24]
MAPK11 (104055296): mitogen-activated protein kinase 11 isoform X1 [K04441; EC 2.7.11.24]
MAPK13 (104065107): mitogen-activated protein kinase 13 isoform X2 [K04441; EC 2.7.11.24]
MAPK14 (104065110): mitogen-activated protein kinase 14 isoform X1 [K04441; EC 2.7.11.24]
JUN (104066542): transcription factor Jun [K04448]
AKT2 (104057828): RAC-beta serine/threonine-protein kinase [K04456; EC 2.7.11.1]
AKT3 (104058178): RAC-gamma serine/threonine-protein kinase isoform X1 [K04456; EC 2.7.11.1]
AKT1 (104062320): RAC-alpha serine/threonine-protein kinase [K04456; EC 2.7.11.1]
CHUK (104060058): inhibitor of nuclear factor kappa-B kinase subunit alpha [K04467; EC 2.7.11.10]
104057926: interleukin 1 beta [K04519]
MYD88 (104057017): myeloid differentiation primary response protein MyD88 [K04729]
IRAK4 (104062406): interleukin-1 receptor-associated kinase 4 [K04733; EC 2.7.11.1]
NFKBIA (104061683): NF-kappa-B inhibitor alpha [K04734]
IFNAR1 (104064790): interferon alpha/beta receptor 1 isoform X1 [K05130]
IFNAR2 (104064760): interferon alpha/beta receptor 2 isoform X1 [K05131]
LY96 (104068076): lymphocyte antigen 96 [K05400]
TLR3 (104063479): toll-like receptor 3 isoform X1 [K05401]
TOLLIP (104068974): toll-interacting protein [K05402]
TIRAP (104059120): toll-interleukin 1 receptor (TIR) domain-containing adaptor protein [K05403]
IL6 (104068044): interleukin-6 [K05405]
TBK1 (104055187): serine/threonine-protein kinase TBK1 [K05410; EC 2.7.11.10]
CD86 (104055672): T-lymphocyte activation antigen CD86 isoform X1 [K05413]
104063167: interferon alpha [K05414]
128850512: interferon beta [K05415]
IL12B (104062908): interleukin-12 subunit beta isoform X2 [K05425]
128852163: interleukin 12B [K05425]
TICAM1 (104060978): toll-like receptor adapter molecule 1 [K05842]
SPP1 (104058069): osteopontin [K06250]
IKBKB (104068591): inhibitor of nuclear factor kappa-B kinase subunit beta [K07209; EC 2.7.11.10]
IKBKE (104061863): inhibitor of nuclear factor kappa-B kinase subunit epsilon [K07211; EC 2.7.11.10]
IRF5 (104061381): LOW QUALITY PROTEIN: interferon regulatory factor 5 [K09446]
IRF7 (104068984): interferon regulatory factor 7 [K09447]
104067474: interleukin 8 [K10030]
104067483: interleukin 8 [K10030]
128852008: interleukin 8 [K10030]
TLR2 (104054217): toll-like receptor 2 type-2 [K10159]
TLR2 (104064767): toll-like receptor 2 [K10159]
104064776: toll-like receptor 2 type-2 [K10159]
104065433: toll-like receptor 2 [K10159]
TLR4 (104066770): toll-like receptor 4 [K10160]
TLR5 (104067028): toll-like receptor 5 [K10168]
104064267: toll-like receptor 1 [K10169]
JAK1 (104066560): tyrosine-protein kinase JAK1 [K11217; EC 2.7.10.2]
TYK2 (104063524): LOW QUALITY PROTEIN: non-receptor tyrosine-protein kinase TYK2 [K11219; EC 2.7.10.2]
STAT1 (104058327): signal transducer and activator of transcription 1-alpha/beta isoform X1 [K11220]
104057337: C-C motif chemokine 5 [K12499]
104057334: C-C motif chemokine 4 [K12964]
104057336: C-C motif chemokine 4 [K12964]
